UMP biosynthesis via de novo pathway in Salimicrobium halophilum

Class: Pyrimidine metabolism. Proteins placed by automatic annotation (unreviewed entries).

Sub-pathway: (S)-dihydroorotate from bicarbonate
Step 1 of 3: carbamoyl-phosphate synthase (glutamine-hydrolyzing) (EC 6.3.5.5); glutaminase (EC 3.5.1.2). Genes: carA (SAMN04490247_0568, A0A1G8QEF8), carA (SAMN04490247_1581, A0A1G8SXP9)
  hydrogencarbonate + L-glutamine + 2 ATP + H2O = carbamoyl phosphate + L-glutamate + 2 ADP + phosphate + 2 H(+) [RHEA:18633]
  L-glutamine + H2O = L-glutamate + NH4(+) [RHEA:15889]
Step 1 of 3: carbamoyl-phosphate synthase (glutamine-hydrolyzing) (EC 6.3.5.5); carbamoyl-phosphate synthase (ammonia) (EC 6.3.4.16). Genes: carB (SAMN04490247_0567, A0A1G8QEM4)
  hydrogencarbonate + L-glutamine + 2 ATP + H2O = carbamoyl phosphate + L-glutamate + 2 ADP + phosphate + 2 H(+) [RHEA:18633]
  hydrogencarbonate + NH4(+) + 2 ATP = carbamoyl phosphate + 2 ADP + phosphate + 2 H(+) [RHEA:18029]
Step 2 of 3: aspartate carbamoyltransferase (EC 2.1.3.2). Genes: pyrB (SAMN04490247_0570, A0A1G8QES9)
  carbamoyl phosphate + L-aspartate = N-carbamoyl-L-aspartate + phosphate + H(+) [RHEA:20013]
Step 3 of 3: dihydroorotase (EC 3.5.2.3). Genes: pyrC (SAMN04490247_0569, A0A1G8QEX9)
  (S)-dihydroorotate + H2O = N-carbamoyl-L-aspartate + H(+) [RHEA:24296]

Sub-pathway: orotate from (S)-dihydroorotate (NAD(+) route)
Step 1 of 1: dihydroorotate dehydrogenase (NAD(+)) (EC 1.3.1.14); dihydroorotate oxidase (fumarate) (EC 1.3.98.1). Genes: pyrD (SAMN04490247_0565, A0A1G8QEB7), pyrD (SAMN04490247_2253, A0A1G8UGU1)
  (S)-dihydroorotate + NAD(+) = orotate + NADH + H(+) [RHEA:13513]
  (S)-dihydroorotate + fumarate = orotate + succinate [RHEA:30059]
  (S)-dihydroorotate + A = orotate + AH2 [RHEA:18073]

Sub-pathway: UMP from orotate
Step 1 of 2: orotate phosphoribosyltransferase (EC 2.4.2.10). Genes: pyrE (SAMN04490247_0563, A0A1G8QEE3)
  orotidine 5'-phosphate + diphosphate = orotate + 5-phospho-alpha-D-ribose 1-diphosphate [RHEA:10380]
Step 2 of 2: orotidine-5'-phosphate decarboxylase (EC 4.1.1.23). Genes: pyrF (SAMN04490247_0564, A0A1G8QE89)
  orotidine 5'-phosphate + H(+) = UMP + CO2 [RHEA:11596]

Not placed at a step:
Other members. Genes: pyrK (SAMN04490247_0566, A0A1G8QGD2)
